# Vesicle trafficking > post-Golgi trafficking > target membrane fusion > membrane fusion complexes > Qc-type SNARE components

Organism: Musa acuminata
Source: MapMan bin assignment (PLAZA 5.0)

Vesicle trafficking > post-Golgi trafficking > target membrane fusion > membrane fusion complexes > Qc-type SNARE components > SYP5-group component (2):
Ma06_g36210 Ma09_g03220

Vesicle trafficking > post-Golgi trafficking > target membrane fusion > membrane fusion complexes > Qc-type SNARE components > SYP6-group component (3):
Ma10_g10590 Ma06_g19430 Ma06_g27480

Vesicle trafficking > post-Golgi trafficking > target membrane fusion > membrane fusion complexes > Qc-type SNARE components > SYP7-group component (3):
Ma05_g08950, Ma06_g23230, Ma09_g00140

Vesicle trafficking > post-Golgi trafficking > target membrane fusion > membrane fusion complexes > Qc-type SNARE components > Bs14-group component (4):
Ma05_g21960, Ma02_g06080, Ma11_g15620, Ma07_g16800

Vesicle trafficking > post-Golgi trafficking > target membrane fusion > membrane fusion complexes > Qc-type SNARE components > SFT12-group component (2):
Ma10_g25620, Ma10_g24890

Identifier: 22.3.5.1.4
Parent bin: Vesicle trafficking > post-Golgi trafficking > target membrane fusion > membrane fusion complexes
Child terms with annotated genes: Vesicle trafficking > post-Golgi trafficking > target membrane fusion > membrane fusion complexes > Qc-type SNARE components > SYP5-group component (2); Vesicle trafficking > post-Golgi trafficking > target membrane fusion > membrane fusion complexes > Qc-type SNARE components > SYP6-group component (3); Vesicle trafficking > post-Golgi trafficking > target membrane fusion > membrane fusion complexes > Qc-type SNARE components > SYP7-group component (3); Vesicle trafficking > post-Golgi trafficking > target membrane fusion > membrane fusion complexes > Qc-type SNARE components > Bs14-group component (4); Vesicle trafficking > post-Golgi trafficking > target membrane fusion > membrane fusion complexes > Qc-type SNARE components > SFT12-group component (2)
